A KEGG organism pathway
Organism: Mollisia scopiformis (Eukaryotes > Fungi > Ascomycetes > Leotiomycetes)
The steps and any description are KEGG's general ones. This genome's genes are matched to them by orthology.

Reaction sequence 1
(1) Pyruvate + Thiamin diphosphate => 2-(alpha-Hydroxyethyl)thiamine diphosphate. Pyruvate + Thiamin diphosphate <=> 2-(alpha-Hydroxyethyl)thiamine diphosphate + CO2 (R00014, EC 1.2.4.1). Catalysed by pyruvate dehydrogenase E1 component subunit alpha: LY89DRAFT_660981; pyruvate dehydrogenase E1 component subunit beta: LY89DRAFT_788146.
(2) 2-(alpha-Hydroxyethyl)thiamine diphosphate + Enzyme N6-(lipoyl)lysine <=> [Dihydrolipoyllysine-residue acetyltransferase] S-acetyldihydrolipoyllysine + Thiamin diphosphate (R03270, EC 1.2.4.1). Catalysed by pyruvate dehydrogenase E1 component subunit alpha: LY89DRAFT_660981; pyruvate dehydrogenase E1 component subunit beta: LY89DRAFT_788146.
(3) [Dihydrolipoyllysine-residue acetyltransferase] S-acetyldihydrolipoyllysine <=> Acetyl-CoA + Enzyme N6-(dihydrolipoyl)lysine. Acetyl-CoA + Enzyme N6-(dihydrolipoyl)lysine <=> CoA + [Dihydrolipoyllysine-residue acetyltransferase] S-acetyldihydrolipoyllysine (R02569, EC 2.3.1.12). Catalysed by pyruvate dehydrogenase E2 component (dihydrolipoyllysine-residue acetyltransferase): LY89DRAFT_697604.
  Alternative to steps 1-3: Pyruvate => Acetyl-CoA. Pyruvate + CoA + NAD+ <=> Acetyl-CoA + CO2 + NADH + H+ (R00209, EC 1.2.1.104). Catalysed by pyruvate dehydrogenase E1 component subunit alpha: LY89DRAFT_660981; pyruvate dehydrogenase E1 component subunit beta: LY89DRAFT_788146; dihydrolipoyl dehydrogenase: LY89DRAFT_689276; pyruvate dehydrogenase E2 component (dihydrolipoyllysine-residue acetyltransferase): LY89DRAFT_697604.
(4) Enzyme N6-(dihydrolipoyl)lysine <=> Enzyme N6-(lipoyl)lysine. Enzyme N6-(dihydrolipoyl)lysine + NAD+ <=> Enzyme N6-(lipoyl)lysine + NADH + H+ (R07618, EC 1.8.1.4). Catalysed by dihydrolipoyl dehydrogenase: LY89DRAFT_689276.

Further reactions
  (S)-Malate <=> Pyruvate + CO2. (S)-Malate + NADP+ <=> Pyruvate + CO2 + NADPH + H+ (R00216, EC 1.1.1.40). Catalysed by malate dehydrogenase (oxaloacetate-decarboxylating)(NADP+): LY89DRAFT_581168, LY89DRAFT_682795.
  Acetyl phosphate <=> Acetate. ATP + Acetate <=> ADP + Acetyl phosphate (R00315, EC 2.7.2.1). Catalysed by acetate kinase: LY89DRAFT_779062.
  Oxaloacetate <=> (S)-Malate. (S)-Malate + NAD+ <=> Oxaloacetate + NADH + H+ (R00342, EC 1.1.1.37). Catalysed by malate dehydrogenase: LY89DRAFT_682903, LY89DRAFT_749006.
  Phosphoenolpyruvate => Pyruvate. ATP + Pyruvate <=> ADP + Phosphoenolpyruvate (R00200, EC 2.7.1.40). Catalysed by pyruvate kinase: LY89DRAFT_503368.
  Acetyl phosphate => Acetate. Acetyl phosphate + H2O <=> Acetate + Orthophosphate (R00317, EC 3.6.1.7). Catalysed by acylphosphatase: LY89DRAFT_586392.
  Acetyl-CoA => Acetate. Acetyl-CoA + H2O <=> CoA + Acetate (R00227, EC 3.1.2.1). Catalysed by acetyl-CoA hydrolase: LY89DRAFT_700047.
  Acetate <=> Acetyl adenylate. ATP + Acetate <=> Diphosphate + Acetyl adenylate (R00316, EC 6.2.1.1). Catalysed by acetyl-CoA synthetase: LY89DRAFT_687458.
  Acetyl adenylate <=> Acetyl-CoA. Acetyl adenylate + CoA <=> AMP + Acetyl-CoA (R00236, EC 6.2.1.1). Catalysed by acetyl-CoA synthetase: LY89DRAFT_687458.
  Acetyl-CoA => Acetoacetyl-CoA. 2 Acetyl-CoA <=> CoA + Acetoacetyl-CoA (R00238, EC 2.3.1.9). Catalysed by acetyl-CoA C-acetyltransferase: LY89DRAFT_707489, LY89DRAFT_713025.
  Acetyl-CoA => (R)-2-Hydroxybutane-1,2,4-tricarboxylate. Acetyl-CoA + H2O + 2-Oxoglutarate <=> (R)-2-Hydroxybutane-1,2,4-tricarboxylate + CoA (R00271, EC 2.3.3.14). Catalysed by homocitrate synthase: LY89DRAFT_684190.
  Acetyl-CoA => (S)-Malate. (S)-Malate + CoA <=> Acetyl-CoA + H2O + Glyoxylate (R00472, EC 2.3.3.9). Catalysed by malate synthase: LY89DRAFT_635807.
  (S)-Malate <=> Pyruvate. (S)-Malate + NAD+ <=> Pyruvate + CO2 + NADH + H+ (R00214, EC 1.1.1.38). Catalysed by malate dehydrogenase (oxaloacetate-decarboxylating): LY89DRAFT_693246.
  Pyruvate => Oxaloacetate. ATP + Pyruvate + HCO3- <=> ADP + Orthophosphate + Oxaloacetate (R00344, EC 6.4.1.1). Catalysed by pyruvate carboxylase: LY89DRAFT_728458.
  Acetyl-CoA => Malonyl-CoA. ATP + Acetyl-CoA + HCO3- <=> ADP + Orthophosphate + Malonyl-CoA (R00742, EC 6.4.1.2). Catalysed by acetyl-CoA carboxylase / biotin carboxylase 1: LY89DRAFT_485689.
  Acetyl-CoA => alpha-Isopropylmalate. alpha-Isopropylmalate + CoA <=> Acetyl-CoA + 3-Methyl-2-oxobutanoic acid + H2O (R01213, EC 2.3.3.13). Catalysed by 2-isopropylmalate synthase: LY89DRAFT_713833.
  (R)-Lactate => Pyruvate. (R)-Lactate + 2 Ferricytochrome c <=> Pyruvate + 2 Ferrocytochrome c + 2 H+ (R00197, EC 1.1.2.4). Catalysed by D-lactate dehydrogenase (cytochrome): LY89DRAFT_147737, LY89DRAFT_702424, LY89DRAFT_711389.
  Pyruvate => (R)-Lactate. Pyruvate + (R)-2-Hydroxyglutarate <=> (R)-Lactate + 2-Oxoglutarate (R11593, EC 1.1.99.40). Catalysed by (R)-2-hydroxyglutarate---pyruvate transhydrogenase: LY89DRAFT_60738.
  Oxaloacetate <=> Phosphoenolpyruvate. ATP + Oxaloacetate <=> ADP + Phosphoenolpyruvate + CO2 (R00341, EC 4.1.1.49). Catalysed by phosphoenolpyruvate carboxykinase (ATP): LY89DRAFT_573506.
  Phosphoenolpyruvate => Pyruvate. Nucleoside triphosphate + Pyruvate <=> NDP + Phosphoenolpyruvate (R02320, EC 2.7.1.40). Catalysed by pyruvate kinase: LY89DRAFT_503368.
  (S)-Malate <=> Fumarate. (S)-Malate <=> Fumarate + H2O (R01082, EC 4.2.1.2). Catalysed by fumarate hydratase, class II: LY89DRAFT_574453.
  (S)-Lactate => Pyruvate. (S)-Lactate + 2 Ferricytochrome c <=> Pyruvate + 2 Ferrocytochrome c + 2 H+ (R00196, EC 1.1.2.3). Catalysed by L-lactate dehydrogenase (cytochrome): LY89DRAFT_640949, LY89DRAFT_680674, LY89DRAFT_691872, LY89DRAFT_708040.
  (S)-Lactate => Acetate. (S)-Lactate + Oxygen <=> Acetate + CO2 + H2O (R00319, EC 1.13.12.4). Catalysed by lactate 2-monooxygenase: LY89DRAFT_669394, LY89DRAFT_777475.
  (S)-Lactate <=> Pyruvate. (S)-Lactate + NAD+ <=> Pyruvate + NADH + H+ (R00703, EC 1.1.1.27). Catalysed by L-lactate dehydrogenase: LY89DRAFT_760602, LY89DRAFT_790147.
  Ethanol <=> Acetaldehyde. Ethanol + NADP+ <=> Acetaldehyde + NADPH + H+ (R00746, EC 1.1.1.2). Catalysed by alcohol dehydrogenase (NADP+): LY89DRAFT_418273, LY89DRAFT_583501, LY89DRAFT_594127, LY89DRAFT_597243, LY89DRAFT_601084, LY89DRAFT_723397, LY89DRAFT_771237.
  Acetaldehyde <=> Acetate. Acetaldehyde + NAD+ + H2O <=> Acetate + NADH + H+ (R00710, EC 1.2.1.3). Catalysed by aldehyde dehydrogenase (NAD+): LY89DRAFT_161533, LY89DRAFT_585609, LY89DRAFT_682744, LY89DRAFT_708059, LY89DRAFT_711660.
  Ethanol <=> Acetaldehyde. Ethanol + NAD+ <=> Acetaldehyde + NADH + H+ (R00754, EC 1.1.1.1). Catalysed by S-(hydroxymethyl)glutathione dehydrogenase / alcohol dehydrogenase: LY89DRAFT_684316; alcohol dehydrogenase, propanol-preferring: LY89DRAFT_501835, LY89DRAFT_594936, LY89DRAFT_611685, LY89DRAFT_636274, LY89DRAFT_680480, LY89DRAFT_687066, LY89DRAFT_693026, LY89DRAFT_699606, LY89DRAFT_701993, LY89DRAFT_765982.
  (R)-S-Lactoylglutathione => (R)-Lactate. (R)-S-Lactoylglutathione + H2O <=> Glutathione + (R)-Lactate (R01736, EC 3.1.2.6). Catalysed by hydroxyacylglutathione hydrolase: LY89DRAFT_704779.
  Methylglyoxal <=> (S)-Lactaldehyde. (S)-Lactaldehyde + NADP+ <=> Methylglyoxal + NADPH + H+ (R02260, EC 1.1.1.283). Catalysed by NADPH-dependent methylglyoxal reductase: LY89DRAFT_573638.
  Methylglyoxal => (R)-Lactate. (R)-Lactate <=> Methylglyoxal + H2O (R09796, EC 4.2.1.130). Catalysed by D-lactate dehydratase: LY89DRAFT_609778.
  (R)-S-Lactoylglutathione <=> Methylglyoxal. (R)-S-Lactoylglutathione <=> Glutathione + Methylglyoxal (R02530, EC 4.4.1.5). Catalysed by lactoylglutathione lyase: LY89DRAFT_592953, LY89DRAFT_715505.

Name of this pathway: Pyruvate metabolism - Mollisia scopiformis
KEGG pathway psco00620
Class: Metabolism > Carbohydrate metabolism

Modules complete in this genome
  Pyruvate oxidation, pyruvate => acetyl-CoA (M00307)
